Primary ovarian insufficiency
Sus scrofa pathway, WikiPathways WP5461
This pathway was inferred from Homo sapiens pathway WP5461.gpml (WP5461_r20261121102941) with a 95.0% conversion rate.
Classified as: regulatory pathway; primary ovarian insufficiency

List of genes involved in primary Ovarian Insufficiency.


Also drawn, without a connecting line: AARS2; BMPR1A; CPEB1; ERAL1; FSHR; KASH5; MGME1; NUP107; PSMA6 (PRORP); SOX8; WRN; NUP43; PSMC3IP; SPATA33; WT1; BMPR1B; CYP17A1; ERCC6; GALT; KHDRBS1; MLH1; AIRE; PCCA; RAD51; SPIDR; XPNPEP2; ALOX12; BMPR2; CYP19A1 (LOC403333); ESR1; GDF9; LAMC1; MND1; PCCB; RCBTB1; STAG3; XRCC2; AMH; BNC1; DAZL; ESR2; GNAS; LARS2; MRPS22; H1-8; PGRMC1; RECQL4; STAR; XRCC4; AMHR2; BRCA2; DCAF17; EXO1; LGR4; MSH4; PMM2; RFWD3; STRA8; ZAR1; ANTXR1; C14orf39 (C1H14orf39); DIAPH2; FANCA; HARS2; LHX8; MSH5; POF1B; SALL4; SWI5; ZP3; AR; DMC1; FANCC; HAX1; LIG4; MST1R; C1orf146 (C4H1orf146); POLG; SGO2; SYCE1; ATG7; EIF2B1; FANCI; HELQ; LMNA; NANOS3; CAV1; POLR2C; SHOC1; SYCP2L; ATG9A; HFM1; MCM8; NBN; CCDC150; EIF2B2; FANCL; POLR3H; SIL1; TGFBR3; ATM; EIF2B4; FANCM; HMMR; MCM9; NLRP11; CCDC185; PPM1B; SLX4; TP63; BLM; CENPE; EIF2B5; FIGLA; HROB; MCMDC2; NOBOX; PRDM1; SOHLH1; TWNK; BMP15; CLPP; EIF4ENIF1; FMR1; HSD17B1; MEIOB; NOTCH2; BMP6; COX10; ELAVL2; FOXL2; HSD17B4; MEIOSIN; NR5A1; PREPL; SOHLH2; WDR62

Genes and proteins (137): ZP3, NUP43, PRDM1, SOHLH2, XPNPEP2, LHX8, MLH1, FANCA, MCMDC2, H1-8, BMP6, POF1B, FANCC, PPM1B, FANCI, HSD17B1, FMR1, STAR, HMMR, HROB, HELQ, SLX4, FANCL, ELAVL2, KASH5, XRCC4, LGR4, ANTXR1, CCDC185, SHOC1, AR, CENPE, MST1R, SGO2, EIF2B1, MGME1, CCDC150, ALOX12, C4H1orf146, NLRP11, STRA8, SPATA33, COX10, ZAR1, SWI5, RFWD3, DAZL, MEIOSIN, PRORP, PREPL, LIG4, CYP17A1, LOC403333, BMP15, MCM9, ESR2, RCBTB1, CAV1, AIRE, PSMC3IP, SPIDR, SOHLH1, EIF4ENIF1, PCCB, BMPR1A, SOX8, PGRMC1, FIGLA, DIAPH2, DMC1, SIL1, FSHR, MSH5, BLM, MSH4, LAMC1, NBN, BMPR1B, NOBOX, LMNA, ATG9A, GNAS, AMH, KHDRBS1, WRN, ESR1, GALT, HARS2, MND1, EIF2B2, AMHR2, TGFBR3, GDF9, NANOS3, AARS2, ERAL1, BMPR2, ATG7, MCM8, NR5A1, HSD17B4, RAD51, EXO1, FANCM, ERCC6, POLR3H, HAX1, RECQL4, CLPP, WT1, TP63, PMM2, LARS2, MEIOB, WDR62, TWNK, BRCA2, FOXL2, BNC1, C1H14orf39, EIF2B5, SYCE1, SALL4, XRCC2, ATM, PCCA, NUP107, CPEB1, MRPS22, NOTCH2, DCAF17, HFM1, POLG, SYCP2L, STAG3, POLR2C, EIF2B4

Literature for components:
- ZP3: PMID 36732629
- NUP43: PMID 36732629
- PRDM1: PMID 36732629
- SOHLH2: PMID 24524832
- XPNPEP2: PMID 36099812
- LHX8: PMID 34095689
- MLH1: PMID 32772095
- FANCA: PMID 34794894
- MCMDC2: PMID 36732629
- H1-8: PMID 36732629
- BMP6: PMID 36732629
- POF1B: PMID 34794894
- FANCC: PMID 34794894
- PPM1B: PMID 36732629
- FANCI: PMID 38483614
- HSD17B1: PMID 36732629
- FMR1: PMID 34794894
- STAR: PMID 34794894
- HMMR: PMID 36732629
- HELQ: PMID 36099812
- SLX4: PMID 36732629
- ELAVL2: PMID 36099812
- KASH5: PMID 36732629
- XRCC4: PMID 34794894
- LGR4: PMID 36732629
- ANTXR1: PMID 34794894
- CCDC185: PMID 36099812
- SHOC1: PMID 36732629
- CENPE: PMID 36099812
- MST1R: PMID 36732629
- SGO2: PMID 27629923
- EIF2B1: PMID 34794894
- MGME1: PMID 34794894
- CCDC150: PMID 36099812
- ALOX12: PMID 36732629
- C1orf146 (C4H1orf146): PMID 37270785
- NLRP11: PMID 36099812
- STRA8: PMID 36732629
- SPATA33: PMID 36099812
- COX10: PMID 36099812
- ZAR1: PMID 36732629
- SWI5: PMID 36099812
- RFWD3: PMID 36732629
- DAZL: PMID 33095795
- MEIOSIN: PMID 36732629
- PSMA6 (PRORP): PMID 31393557
- PREPL: PMID 34794894
- LIG4: PMID 29706485
- CYP17A1: PMID 34794894
- CYP19A1 (LOC403333): PMID 34794894
- BMP15: PMID 34794894
- MCM9: PMID 34794894
- ESR2: PMID 36099812
- RCBTB1: PMID 34794894
- CAV1: PMID 36099812
- AIRE: PMID 34794894
- PSMC3IP: PMID 34794894
- SPIDR: PMID 34794894
- SOHLH1: PMID 34794894
- EIF4ENIF1: PMID 36099812
- PCCB: PMID 36099812
- BMPR1A: PMID 34794894
- SOX8: PMID 36099812
- PGRMC1: PMID 34794894
- FIGLA: PMID 34794894
- DIAPH2: PMID 34794894
- DMC1: PMID 34794894
- SIL1: PMID 36099812
- FSHR: PMID 34794894
- MSH5: PMID 34794894
- BLM: PMID 34794894
- MSH4: PMID 34794894
- LAMC1: PMID 22321639
- NBN: PMID 34794894
- BMPR1B: PMID 34794894
- NOBOX: PMID 34794894
- LMNA: PMID 34794894
- ATG9A: PMID 34794894
- GNAS: PMID 34794894
- AMH: PMID 36099812
- KHDRBS1: PMID 34794894
- WRN: PMID 34794894
- ESR1: PMID 34794894
- GALT: PMID 34794894
- HARS2: PMID 34794894
- MND1: PMID 36099812
- EIF2B2: PMID 36099812
- AMHR2: PMID 34794894
- TGFBR3: PMID 21756058
- GDF9: PMID 34794894
- NANOS3: PMID 34794894
- AARS2: PMID 34794894
- ERAL1: PMID 34794894
- BMPR2: PMID 34794894
- ATG7: PMID 34794894
- MCM8: PMID 34794894
- NR5A1: PMID 34794894
- HSD17B4: PMID 34794894
- RAD51: PMID 32772095
- EXO1: PMID 32772095
- FANCM: PMID 34794894
- ERCC6: PMID 34794894
- POLR3H: PMID 34794894
- HAX1: PMID 36099812
- RECQL4: PMID 34794894
- CLPP: PMID 34794894
- WT1: PMID 36099812
- TP63: PMID 34794894
- PMM2: PMID 34794894
- LARS2: PMID 34794894
- MEIOB: PMID 34794894
- WDR62: PMID 34794894
- TWNK: PMID 34794894
- BRCA2: PMID 34794894
- FOXL2: PMID 34794894
- BNC1: PMID 34794894
- C14orf39 (C1H14orf39): PMID 34794894
- EIF2B5: PMID 36099812
- SYCE1: PMID 34794894
- SALL4: PMID 36099812
- XRCC2: PMID 34794894
- ATM: PMID 34794894
- PCCA: PMID 36099812
- NUP107: PMID 34794894
- CPEB1: PMID 34794894
- MRPS22: PMID 34794894
- NOTCH2: PMID 34794894
- DCAF17: PMID 34794894
- HFM1: PMID 34794894
- POLG: PMID 34794894
- SYCP2L: PMID 36099812
- STAG3: PMID 34794894
- POLR2C: PMID 36099812
- EIF2B4: PMID 36099812
References:
- Qin Y et al. (2014) Novel variants in the SOHLH2 gene are implicated in human premature ovarian failure doi: 10.1016/j.fertnstert.2014.01.001. PMID 24524832
- Rehnitz J et al. (2022) Activation of AKT/mammalian target of rapamycin signaling in the peripheral blood of women with premature ovarian insufficiency and its correlation with FMR1 expression doi: 10.1186/s12958-022-00919-0. PMID 35248053
- Watkins WJ et al. (2006) Mutational screening of FOXO3A and FOXO1A in women with premature ovarian failure doi: 10.1016/j.fertnstert.2006.03.054. PMID 16979636
- Faridi R et al. (2017) Mutations of SGO2 and CLDN14 collectively cause coincidental Perrault syndrome doi: 10.1111/cge.12867. PMID 27629923
- Qi Y et al. (2023) Pathogenic bi-allelic variants of meiotic ZMM complex gene SPO16 in premature ovarian insufficiency doi: 10.1111/cge.14380. PMID 37270785
- Shao T et al. (2019) Variation analysis of theTMEM150B gene in Chinese women with premature ovarian insufficiency doi: 10.1016/j.rbmo.2018.12.009. PMID 30704953
- Arif S et al. (1999) Human leukocyte antigen-DQB1* genotypes encoding aspartate at position 57 are associated with 3beta-hydroxysteroid dehydrogenase autoimmunity in premature ovarian failure doi: 10.1210/jcem.84.3.5556. PMID 10084595
- Caburet S et al. (2019) A truncating MEIOB mutation responsible for familial primary ovarian insufficiency abolishes its interaction with its partner SPATA22 and their recruitment to DNA double-strand breaks doi: 10.1016/j.ebiom.2019.03.075. PMID 31000419
- Guo Z et al. (2019) Role of mTOR Signaling in Female Reproduction doi: 10.3389/fendo.2019.00692. PMID 31649622
- Qin CR et al. (2012) Haplotype and mutation analysis of the TGFBR3 gene in Chinese women with idiopathic premature ovarian failure doi: 10.3109/09513590.2011.583954. PMID 21756058
- Rzepka-Górska I et al. (2006) Premature menopause in patients with BRCA1 gene mutation doi: 10.1007/s10549-006-9220-1. PMID 16773440
- Xu B et al. (2022) Pathogenic variants in TSC2 might cause premature ovarian insufficiency through activated mTOR induced hyperactivation of primordial follicles doi: 10.1016/j.fertnstert.2022.08.853. PMID 3622997
- Laissue P et al. (2009) Functional evidence implicating FOXL2 in non-syndromic premature ovarian failure and in the regulation of the transcription factor OSR2 doi: 10.1136/jmg.2008.065086. PMID 19429596
- Yang Y et al. (2020) FANCL gene mutations in premature ovarian insufficiency doi: 10.1002/humu.23997. PMID 32048394
- Liu H et al. (2020) Whole-exome sequencing in patients with premature ovarian insufficiency: early detection and early intervention doi: 10.1186/s13048-020-00716-6. PMID 32962729
- Zhou Y et al. (2018) Wdr62 is involved in female meiotic initiation via activating JNK signaling and associated with POI in humans doi: 10.1371/journal.pgen.1007463. PMID 30102701
- França MM et al. (2020) Screening of targeted panel genes in Brazilian patients with primary ovarian insufficiency doi: 10.1371/journal.pone.0240795. PMID 33095795
- Pan H et al. (2016) The miR-449b polymorphism, rs10061133 A>G, is associated with premature ovarian insufficiency. Menopause doi: 10.1097/GME.0000000000000659. PMID 27552335
- Bai X et al. (2022) Signaling pathway intervention in premature ovarian failure doi: 10.3389/fmed.2022.999440. PMID 36507521
- Kang H et al. (2009) Acyl-CoA synthetase long-chain family member 6 is associated with premature ovarian failure doi: 10.1016/j.fertnstert.2008.03.035. PMID 18555221
- Ke H et al. (2023) Landscape of pathogenic mutations in premature ovarian insufficiency doi: 10.1038/s41591-022-02194-3. PMID 36732629
- Thanatsis N et al. (2019) Reduced Foxo3a, FoxL2, and p27 mRNA expression in human ovarian tissue in premature ovarian insufficiency doi: 10.1007/s42000-019-00134-4. PMID 31912384
- Czyzyk A et al. (2017) Brain-derived neurotrophic factor (BDNF) plasma concentration in patients diagnosed with premature ovarian insufficiency (POI) doi: 10.1080/09513590.2017.1290073. PMID 28277119
- Pyun JA et al. (2015) Epistasis between polymorphisms in ACVR2B and ADAMTS19 is associated with premature ovarian failure doi: 10.1097/GME.0000000000000285. PMID 25051287
- Dang Y et al. (2015) MicroRNA-22-3p is down-regulated in the plasma of Han Chinese patients with premature ovarian failure doi: 10.1016/j.fertnstert.2014.12.106. PMID NA
- Bachelot A et al. (2010) Sequence variation analysis of the prolactin receptor C-terminal region in women with premature ovarian failure doi: 10.1016/j.fertnstert.2010.06.040. PMID 20655519
- Ma X et al. (2014) Association study of TGFBR2 and miR-518 gene polymorphisms with age at natural menopause, premature ovarian failure, and early menopause among Chinese Han women doi: 10.1097/MD.0000000000000093. PMID 25365407
- Wang B et al. (2010) Analysis of FOXO3 mutation in 114 Chinese women with premature ovarian failure doi: 10.1016/j.rbmo.2010.01.008. PMID 20219431
- Zhang C et al. (2019) MicroRNA-181a promotes follicular granulosa cell apoptosis via sphingosine-1-phosphate receptor 1 expression downregulation†doi: 10.1093/biolre/ioz135. PMID 31359035
- França MM et al. (2022) Genetics of ovarian insufficiency and defects of folliculogenesis doi: 10.1016/j.beem.2021.101594. PMID 34794894
- Pyun JA et al. (2012) LAMC1 gene is associated with premature ovarian failure doi: 10.1016/j.maturitas.2012.01.011. PMID 22321639
- Heddar A et al. (2022) Genetic landscape of a large cohort of Primary Ovarian Insufficiency: New genes and pathways and implications for personalized medicine doi: 10.1016/j.ebiom.2022.104246. PMID 36099812
- Li B et al. (2019) GAS5/miR-21 Axis as a Potential Target to Rescue ZCL-082-Induced Autophagy of Female Germline Stem Cells In Vitro doi: 10.1016/j.omtn.2019.06.012. PMID 31319247
- Thanatsis N et al. (2019) Reduced Foxo3a, FoxL2, and p27 mRNA expression in human ovarian tissue in premature ovarian insufficiency doi: 10.1007/s42000-019-00134-4. PMID 31637660
- Wang B et al. (2011) Haplotype analysis of chemokine CXCL12 polymorphisms and susceptibility to premature ovarian failure in Chinese women doi: 10.1093/humrep/der001. PMID 21296802
- Dov Tiosano et al. (2019) Mitochondrial Dysfunction in Primary Ovarian Insufficiency https://doi.org/10.1210/en.2019-00441. PMID 31393557
- Karlberg S et al. (2018) Premature ovarian insufficiency and early depletion of the ovarian reserve in the monogenic Mulibrey nanism disorder doi: 10.1093/humrep/dey103. PMID 29860321
- Pyun JA et al. (2014) Epistasis between polymorphisms in TSHB and ADAMTS16 is associated with premature ovarian failure doi: 10.1097/GME.0000000000000172. PMID 24366283
- Qin CR et al. (2011) FOXE1 polyalanine tract length screening by MLPA in idiopathic premature ovarian failure doi: 10.1186/1477-7827-9-158. PMID 22177572
- Dang Y et al. (2018) MicroRNA-379-5p is associate with biochemical premature ovarian insufficiency through PARP1 and XRCC6 doi: 10.1038/s41419-017-0163-8. PMID 29367615
- Nelson LM et al. (1991) Increased peripheral T lymphocyte activation in patients with karyotypically normal spontaneous premature ovarian failure doi: 10.1016/s0015-0282(16)54356-8. PMID 2037104
- Espeche LD et al. (2017) Distribution of FMR1 and FMR2 Repeats in Argentinean Patients with Primary Ovarian Insufficiency doi: 10.3390/genes8080194. PMID 28812997
- Eskenazi S et al. (2021) Next Generation Sequencing Should Be Proposed to Every Woman With "Idiopathic" Primary Ovarian Insufficiency doi: 10.1210/jendso/bvab032. PMID: 34095689. PMID 34095689
- Lili Cao # et al. (2024) Novel compound heterozygous variants in FANCI cause premature ovarian insufficiency DOI: 10.1007/s00439-024-02650-9. PMID 38483614
- Bouazzi L et al. (2019) The transcriptional regulator CBX2 and ovarian function: A whole genome and whole transcriptome approach doi: 10.1038/s41598-019-53370-4. PMID 31745224
- Bouilly J et al. (2015) New NOBOX mutations identified in a large cohort of women with primary ovarian insufficiency decrease KIT-L expression doi: 10.1210/jc.2014-2761. PMID 25514101
- Mansouri MR et al. (2008) Alterations in the expression, structure and function of progesterone receptor membrane component-1 (PGRMC1) in premature ovarian failure doi: 10.1093/hmg/ddn274. PMID 18782852
- Luo W et al. (2020) Variants in Homologous Recombination Genes EXO1 and RAD51 Related with Premature Ovarian Insufficiency. doi: 10.1210/clinem/dgaa505. PMID 32772095
- Huhtaniemi I et al. (2018) Advances in the Molecular Pathophysiology, Genetics, and Treatment of Primary Ovarian Insufficiency DOI: 10.1016/j.tem.2018.03.010. PMID 29706485
- Rossi E et al. (2008) A 12Mb deletion at 7q33-q35 associated with autism spectrum disorders and primary amenorrhea doi: 10.1016/j.ejmg.2008.06.010. PMID 18675947
- Sun S et al. (2018) Analysis on the level of IL-6, IL-21, AMH in patients with auto-immunity premature ovarian failure and study of correlation doi: 10.3892/etm.2018.6592. PMID 30233686
- Massad-Costa AM et al. (2007) Gene analysis in patients with premature ovarian failure or gonadal dysgenesis: a preliminary study. Maturitas doi: 10.1016/j.maturitas.2007.04.005. PMID 17566674